L-methionine biosynthesis via de novo pathway in Hucho hucho

Class: Amino-acid biosynthesis. Proteins placed by automatic annotation (unreviewed entries).

Other members. Genes: ENSHHUG00000003824.1 (A0A4W5K799), ENSHHUG00000016910.1 (A0A4W5LLP7), ENSHHUG00000023086.1 (A0A4W5MEL6), ENSHHUG00000038204.1 (A0A4W5PWA5)
